MapMan bin: Cell wall organisation > cellulose > cellulose synthase complex (CSC) > microtubule-dependent CSC insertion > matrix polysaccharide-trafficking kinesin (FRA)
Species: Miscanthus sinensis
Database: MapMan bin assignment (PLAZA 5.0)
Identifier: 21.1.1.4.4
Parent bin: Cell wall organisation > cellulose > cellulose synthase complex (CSC) > microtubule-dependent CSC insertion

Genes assigned to this bin (2):
- Misin03G124200
- Misin04G136900
